guanylyl molybdenum cofactor biosynthesis

Organism: Streptococcus pneumoniae Taiwan19F-14
Source: SPNE487213Cyc 17.0 (computationally predicted pathway/genome database)

Reactions in order:
1. H+ + molybdenum cofactor + GTP => guanylyl molybdenum cofactor + diphosphate (EC 2.7.7.77; RXN0-262)
   enzyme: MobA/MobL family protein, encoded by SPT_1087; located in cytoplasm

Genes (1): SPT_1087

Identifier: PWY-5964
Synonyms: MGD biosynthesis; molybdopterin guanine dinucleotide biosynthesis
Pathway class: Cofactors, Prosthetic Groups, Electron Carriers Biosynthesis
Evidence: computational
